Organism: Mus musculus (translated from human by orthology)
Evidence: text mining, prediction, high-throughput screens or automatic expansion of pathway diagrams; not curated as such by hand

Text-mined or predicted regulation:
- Phosphorylation at Ser21 by Mapk14 [KEA; PMID 17570479]; Cdk2 [KEA; PMID 17570479]; Gsk3b [KEA; PMID 17570479]; Prkca [KEA; PMID 17570479]
- Phosphorylation at Ser788 by Cdk1 [KEA; PMID 17570479]; Gsk3b [KEA; PMID 17570479]
- Phosphorylation at Ser2113 by Mapk14 [KEA; PMID 17570479]; Gsk3b [KEA; PMID 17570479]
- Phosphorylation at Ser2117 by Mapk14 [KEA; PMID 17570479]; Cdk2 [KEA; PMID 17570479]; Gsk3b [KEA; PMID 17570479]
- Phosphorylation at Ser2127 by Csnk1d [KEA; PMID 17570479]
- Phosphorylation at Ser2348 by Mapk14 [KEA; PMID 17570479]; Cdk2 [KEA; PMID 17570479]

Target: Ranbp2
Identifier: Q9ERU9
Protein name: E3 SUMO-protein ligase RanBP2